Phenylalanine metabolism - Paracoccus alcaliphilus
KEGG pathway palp00360
Organism: Paracoccus alcaliphilus (Prokaryotes > Bacteria > Alphaproteobacteria > Paracoccus)
Genes are placed on KEGG's reference pathway by orthology. The organism may not use every step.
Class: Metabolism > Amino acid metabolism

## Reactions
trans-Cinnamate => cis-3-(3-Carboxyethenyl)-3,5-cyclohexadiene-1,2-diol. trans-Cinnamate + Oxygen + NADH + H+ <=> cis-3-(3-Carboxyethenyl)-3,5-cyclohexadiene-1,2-diol + NAD+ (R06783, EC 1.14.12.19). Catalysed by 3-phenylpropionate/trans-cinnamate dioxygenase ferredoxin reductase component: JHW40_20000, JHW40_23615.
2-(1,2-Epoxy-1,2-dihydrophenyl)acetyl-CoA <=> 2-Oxepin-2(3H)-ylideneacetyl-CoA (R09837, EC 5.3.3.18). Catalysed by 2-(1,2-epoxy-1,2-dihydrophenyl)acetyl-CoA isomerase: JHW40_13185.
3-Oxo-5,6-dehydrosuberyl-CoA => 5-Carboxy-2-pentenoyl-CoA. 3-Oxo-5,6-dehydrosuberyl-CoA + CoA <=> 5-Carboxy-2-pentenoyl-CoA + Acetyl-CoA (R09839, EC 2.3.1.223). Catalysed by 2-(1,2-epoxy-1,2-dihydrophenyl)acetyl-CoA isomerase: JHW40_13185.
(3S)-3-Hydroxyadipyl-CoA => 3-Oxoadipyl-CoA. (3S)-3-Hydroxyadipyl-CoA + NAD+ <=> 3-Oxoadipyl-CoA + NADH + H+ (R06941, EC 1.1.1.157). Catalysed by 3-hydroxybutyryl-CoA dehydrogenase: JHW40_16340.
Phenylpropanoate => cis-3-(Carboxy-ethyl)-3,5-cyclo-hexadiene-1,2-diol. Phenylpropanoate + Oxygen + NADH + H+ <=> cis-3-(Carboxy-ethyl)-3,5-cyclo-hexadiene-1,2-diol + NAD+ (R06782, EC 1.14.12.19). Catalysed by 3-phenylpropionate/trans-cinnamate dioxygenase ferredoxin reductase component: JHW40_20000, JHW40_23615.
Phenylpyruvate <=> L-Phenylalanine. L-Phenylalanine + 2-Oxoglutarate <=> Phenylpyruvate + L-Glutamate (R00694, EC 2.6.1.1, 2.6.1.9). Catalysed by aspartate aminotransferase: JHW40_09140; aspartate aminotransferase: JHW40_00135; histidinol-phosphate aminotransferase: JHW40_11615, JHW40_18105.
D-Phenylalanine <=> Phenylpyruvate. D-Phenylalanine + 2-Oxoglutarate <=> Phenylpyruvate + D-Glutamate (R01582, EC 2.6.1.21). Catalysed by D-alanine transaminase: JHW40_15145.
L-Phenylalanine => 2-Phenylacetamide. L-Phenylalanine + Oxygen <=> 2-Phenylacetamide + CO2 (R00698, EC 1.11.1.21). Catalysed by catalase-peroxidase: katG (JHW40_16720).
